Exchange/demand reaction in Paracoccus yeei ATCC BAA 599
Subsystem of AGORA2 Paracoccus yeei ATCC BAA 599, a genome-scale metabolic model of Paracoccus yeei ATCC BAA 599, version 2.01. It holds 150 reactions and 105 genes.
Reactions are grouped by the subsystem they have in other AGORA2 strains.

1. Demand for ATP, Cytosolic
   ATP + H2O -> ADP + H+ + phosphate  (cytoplasm)
   MetaNetX MNXR892

2. DNA replication
   -> DNA replication  (cytoplasm)
   Genes: g.242186.CDS.1538 and g.242186.CDS.2417 and g.242186.CDS.2382 and g.242186.CDS.378 and unknown genes and g.242186.CDS.2433 and g.242186.CDS.2878 and (g.242186.CDS.198 or g.242186.CDS.1973) and g.242186.CDS.1057 and g.242186.CDS.2109 and g.242186.CDS.3336 and g.242186.CDS.2632 and unknown genes and g.242186.CDS.3184 and g.242186.CDS.1532 and (g.242186.CDS.3233 or g.242186.CDS.805) and unknown gene and (g.242186.CDS.2429 or g.242186.CDS.1739 or g.242186.CDS.1468) and g.242186.CDS.510 and g.242186.CDS.1551 and g.242186.CDS.376

3. Protein biosynthesis
   -> Protein biosynthesis  (cytoplasm)
   Genes: unknown gene and g.242186.CDS.1846 and g.242186.CDS.1060 and g.242186.CDS.1491 and g.242186.CDS.3172 and g.242186.CDS.226 and g.242186.CDS.405 and g.242186.CDS.1840 and g.242186.CDS.190 and g.242186.CDS.917 and g.242186.CDS.2543 and g.242186.CDS.1225 and g.242186.CDS.2162 and g.242186.CDS.913 and g.242186.CDS.1173 and g.242186.CDS.3277 and g.242186.CDS.3761 and g.242186.CDS.1372 and g.242186.CDS.1820 and g.242186.CDS.3036 and g.242186.CDS.3767 and g.242186.CDS.3268 and g.242186.CDS.3965 and g.242186.CDS.2759 and g.242186.CDS.3744 and g.242186.CDS.3076 and g.242186.CDS.2953 and g.242186.CDS.200 and g.242186.CDS.2662 and unknown gene and g.242186.CDS.3016 and g.242186.CDS.3760 and g.242186.CDS.330 and g.242186.CDS.1839 and g.242186.CDS.2071 and g.242186.CDS.1540 and g.242186.CDS.3198 and g.242186.CDS.2115 and g.242186.CDS.3322 and g.242186.CDS.61 and g.242186.CDS.2099 and g.242186.CDS.1400 and g.242186.CDS.442 and unknown gene and g.242186.CDS.710 and g.242186.CDS.1135 and g.242186.CDS.1819 and g.242186.CDS.1610 and g.242186.CDS.709 and g.242186.CDS.1677 and g.242186.CDS.1199 and g.242186.CDS.1931 and g.242186.CDS.1263 and g.242186.CDS.1527 and g.242186.CDS.1503 and g.242186.CDS.4015 and g.242186.CDS.1337 and g.242186.CDS.567 and g.242186.CDS.1645 and g.242186.CDS.2854 and g.242186.CDS.1747 and g.242186.CDS.3942 and g.242186.CDS.1818 and g.242186.CDS.783 and g.242186.CDS.1292 and g.242186.CDS.1640 and g.242186.CDS.1047 and g.242186.CDS.2001 and g.242186.CDS.1764 and g.242186.CDS.9 and g.242186.CDS.1893 and g.242186.CDS.1352 and g.242186.CDS.2444 and g.242186.CDS.1037 and g.242186.CDS.1731 and g.242186.CDS.2205 and g.242186.CDS.1454

4. RNA transcription
   -> RNA transcription  (cytoplasm)
   Genes: g.242186.CDS.1693 and unknown gene and g.242186.CDS.3110 and unknown gene and g.242186.CDS.1533 and g.242186.CDS.2061 and g.242186.CDS.1656 and g.242186.CDS.907 and g.242186.CDS.1151 and unknown gene and g.242186.CDS.2521 and unknown gene and g.242186.CDS.1713

Boundary reactions, cytoplasm, leaves the system: 5-deoxyribose; 5-Methylthio-D-ribose; Biotin; L-homocysteine; KDO(2)-lipid IV(A) with laurate.

Boundary reactions, cytoplasm, both ways: 4,5-dihydroxy-2,3-pentanedione; Produced biomass.

Boundary reactions, extracellular, both ways: meso-2,6-Diaminoheptanedioate; 2-Demethylmenaquinone 8; 2-Hydroxyphenylacetate; (3,4-dihydroxyphenyl)acetate; 3-Hydroxyphenylacetate; 3-methyl-2-oxopentanoate; 4-Aminobenzoate; L-cysteate(1-); Acetate; Acetoacetate; N-acetyl-D-glucosamine; Adenosylcobalamin; L-alanine; L-alanyl-L-aspartate; L-alanyl-L-glutamine; L-alanyl-L-glutamate; L-alanylglycine; L-alanyl-L-histidine; L-alanyl-L-leucine; L-alanyl-L-threonine; Allantoin; L-arabinose; Arbutin; L-arginine; L-asparagine; L-aspartate; (R)-3-hydroxybutyrate; Biotin; Butyrate; butanesulfonate; benzoate; Benzamide; calcium(2+); Cob(I)alamin; Cob(II)alamin; Cadmium; L-cysteinylglycine; Choline; Citrate; Chloride; Carbon dioxide; Co2+; cytosine; Cu2+; laurate; 2-deoxy-D-ribose; Ethanolamine; ethanesulfonate; Fe3+; Ferrichrome; Folate; D-Fructose; Fumarate; galactitol; D-Glucosamine; D-glucose; L-glutamate; Glycyl-L-asparagine; Glycyl-L-aspartate; glycine betaine; Glycerol 3-phosphate; Gly-Cys; Glycyl-L-glutamine; Glycyl-L-glutamate; Glycylleucine; Glycyl-L-methionine; Glycylphenylalanine; Glycylproline; Glycyl-L-tyrosine; Guanine; proton; Water; hexanesulfonate; Hg2+; L-histidine; Hypoxanthine; L-isoleucine; Isethionic acid; potassium; D-lactate; L-lactate; L-leucine; L-lysine; L-malate; Maltose; Maltohexaose; maltotriose; D-Mannose; D-Methionine; L-methionine; L-methionyl-L-alanine; L-Methionine Sulfoxide; magnesium; Mn2+; D-Mannitol; 3-(n-Morpholino)Propanesulfonic Acid; Menaquinone 8; methanesulfonate; Sodium; Nicotinamide; Ammonium; Nitrite; Nitrate; O2; octadecanoate (n-C18:0); Ornithine; oxalate(2-); Lead; L-phenylalanine; Protoheme; hydrogenphosphate; Diphosphate; L-proline; Putrescine; Pyridoxamine; Pyridoxal; Pyridoxine; Ubiquinone-8; D-ribose; Salicin; D-glucitol; Siroheme; sulfate; Spermidine; Succinate; Sucrose; sulfoacetate; Taurine; Thiamin; Trehalose; thiosulfate(2-); tetradecanoate (n-C14:0); L-tyrosine; uracil; Urea; L-valine; Xanthine; aldehydo-D-xylose; Zinc.